Pathway: Biotin metabolism - Candidatus Bandiella numerosa
KEGG pathway bnu00780
Organism: Candidatus Bandiella numerosa (Prokaryotes > Bacteria > Alphaproteobacteria > Bandiella)
The steps and any description are KEGG's general ones. This genome's genes are matched to them by orthology.
Class: Metabolism > Metabolism of cofactors and vitamins

Biotin biosynthesis, pimeloyl-ACP/CoA => biotin (module M00123, complete in this genome):
1) Pimeloyl-[acyl-carrier protein] => 8-Amino-7-oxononanoate. Pimeloyl-[acyl-carrier protein] + L-Alanine <=> 8-Amino-7-oxononanoate + Acyl-carrier protein + CO2 (R10124, EC 2.3.1.47). Catalysed by 8-amino-7-oxononanoate synthase: N3Z17_02290.
2) New starting compound: Pimeloyl-CoA => 8-Amino-7-oxononanoate. Pimeloyl-CoA + L-Alanine <=> 8-Amino-7-oxononanoate + CoA + CO2 (R03210, EC 2.3.1.47). Catalysed by 8-amino-7-oxononanoate synthase: N3Z17_02290.
3) 8-Amino-7-oxononanoate => 7,8-Diaminononanoate. S-Adenosyl-L-methionine + 8-Amino-7-oxononanoate <=> S-Adenosyl-4-methylthio-2-oxobutanoate + 7,8-Diaminononanoate (R03231, EC 2.6.1.62). Catalysed by adenosylmethionine---8-amino-7-oxononanoate aminotransferase: bioA (N3Z17_02300).
4) 7,8-Diaminononanoate => Dethiobiotin. ATP + 7,8-Diaminononanoate + CO2 <=> ADP + Orthophosphate + Dethiobiotin (R03182, EC 6.3.3.3). Catalysed by dethiobiotin synthetase: bioD (N3Z17_02280).
5) Dethiobiotin => Biotin. Dethiobiotin + Sulfur donor + 2 S-Adenosyl-L-methionine + 2 e- + 2 H+ <=> Biotin + 2 L-Methionine + 2 5'-Deoxyadenosine (R01078, EC 2.8.1.6). Catalysed by biotin synthase: bioB (N3Z17_02295).

Pimeloyl-ACP biosynthesis, BioC-BioH pathway, malonyl-ACP => pimeloyl-ACP (module M00572, partly present):
1) Malonyl-[acyl-carrier protein] => Malonyl-[acp] methyl ester. Reaction R09543. No gene is listed for this step.
2) Malonyl-[acp] methyl ester => 3-Ketoglutaryl-[acp] methyl ester. Malonyl-[acp] methyl ester + Malonyl-[acyl-carrier protein] <=> 3-Ketoglutaryl-[acp] methyl ester + CO2 + Acyl-carrier protein (R10115, EC 2.3.1.179). Catalysed by 3-oxoacyl-[acyl-carrier-protein] synthase II: fabF (N3Z17_00660).
3) 3-Ketoglutaryl-[acp] methyl ester => 3-Hydroxyglutaryl-[acp] methyl ester. 3-Ketoglutaryl-[acp] methyl ester + NADPH + H+ <=> 3-Hydroxyglutaryl-[acp] methyl ester + NADP+ (R10116, EC 1.1.1.100). Catalysed by 3-oxoacyl-[acyl-carrier protein] reductase: fabG (N3Z17_02630).
4) 3-Hydroxyglutaryl-[acp] methyl ester => Enoylglutaryl-[acp] methyl ester. 3-Hydroxyglutaryl-[acp] methyl ester <=> Enoylglutaryl-[acp] methyl ester + H2O (R10117, EC 4.2.1.59). Catalysed by 3-hydroxyacyl-[acyl-carrier-protein] dehydratase: fabZ (N3Z17_03790).
5) Enoylglutaryl-[acp] methyl ester => Glutaryl-[acp] methyl ester. Enoylglutaryl-[acp] methyl ester + NADPH + H+ <=> Glutaryl-[acp] methyl ester + NADP+ (R10118, EC 1.3.1.10). Catalysed by enoyl-[acyl-carrier protein] reductase I: N3Z17_01695.
6) Glutaryl-[acp] methyl ester => 3-Ketopimeloyl-[acp] methyl ester. Glutaryl-[acp] methyl ester + Malonyl-[acyl-carrier protein] <=> 3-Ketopimeloyl-[acp] methyl ester + CO2 + Acyl-carrier protein (R10119, EC 2.3.1.179). Catalysed by 3-oxoacyl-[acyl-carrier-protein] synthase II: fabF.
7) 3-Ketopimeloyl-[acp] methyl ester => 3-Hydroxypimeloyl-[acp] methyl ester. 3-Ketopimeloyl-[acp] methyl ester + NADPH + H+ <=> 3-Hydroxypimeloyl-[acp] methyl ester + NADP+ (R10120, EC 1.1.1.100). Catalysed by 3-oxoacyl-[acyl-carrier protein] reductase: fabG.
8) 3-Hydroxypimeloyl-[acp] methyl ester => Enoylpimeloyl-[acp] methyl ester. 3-Hydroxypimeloyl-[acp] methyl ester <=> Enoylpimeloyl-[acp] methyl ester + H2O (R10121, EC 4.2.1.59). Catalysed by 3-hydroxyacyl-[acyl-carrier-protein] dehydratase: fabZ.
9) Enoylpimeloyl-[acp] methyl ester => Pimeloyl-[acyl-carrier protein] methyl ester. Enoylpimeloyl-[acp] methyl ester + NADPH + H+ <=> Pimeloyl-[acyl-carrier protein] methyl ester + NADP+ (R10122, EC 1.3.1.10). Catalysed by enoyl-[acyl-carrier protein] reductase I: N3Z17_01695.
10) Pimeloyl-[acyl-carrier protein] methyl ester => Pimeloyl-[acyl-carrier protein]. Reaction R09725. No gene is listed for this step.

Further reactions:
* 8-Amino-7-(carboxyamino)nonanoate => Dethiobiotin. 8-Amino-7-(carboxyamino)nonanoate + ATP <=> Dethiobiotin + ADP + Orthophosphate (R12934, EC 6.3.3.3). Catalysed by dethiobiotin synthetase: bioD.
* Biotin => Biotinyl-5'-AMP. ATP + Biotin <=> Diphosphate + Biotinyl-5'-AMP (R01074, EC 6.3.4.15). Catalysed by BirA family transcriptional regulator, biotin operon repressor / biotin---[acetyl-CoA-carboxylase] ligase: N3Z17_00700.
* Biotinyl-5'-AMP => Holo-[carboxylase]. Biotinyl-5'-AMP + Apo-[carboxylase] <=> AMP + Holo-[carboxylase] (R05145, EC 6.3.4.15). Catalysed by BirA family transcriptional regulator, biotin operon repressor / biotin---[acetyl-CoA-carboxylase] ligase: N3Z17_00700.

Modules complete in this genome:
* Biotin biosynthesis, pimeloyl-ACP/CoA => biotin (M00123)
